Protein modification > phosphorylation > protein serine/threonine phosphatase superfamily > PPP Fe-Zn-dependent phosphatase families > PP6-class phosphatase
Quercus lobata, MapMan bin assignment (PLAZA 5.0)

Identifier: 18.4.25.1.5
Parent bin: Protein modification > phosphorylation > protein serine/threonine phosphatase superfamily > PPP Fe-Zn-dependent phosphatase families

Genes assigned to this bin (2):
- QL01p000334
- QL01p000499
